16S rRNA modification in Candidatus Vesicomyosocius okutanii HA

Genome GCF_000010405.1 (Gammaproteobacteria); 10 of 16 orthologous groups present.

- RsmA, 16S rRNA A1518 and A1519 N6-dimethyltransferase RsmA/KsgA/DIM1 (COG0030; EC 2.1.1.182): COSY_RS02500 (WP_041191934.1, 251 aa)
- RsmC, 16S rRNA G1207 or 23S rRNA G1835 methylase RsmC/RlmG (COG2813; EC 2.1.1.172;EC 2.1.1.174): COSY_RS01785 (WP_011929757.1, 195 aa)
- RsmD, 16S rRNA G966 N2-methylase RsmD (COG0742; EC 2.1.1.171): COSY_RS01695 (WP_050712742.1, 212 aa)
- RsmE, 16S rRNA U1498 N3-methylase RsmE (COG1385; EC 2.1.1.193): COSY_RS00585 (WP_011929523.1, 238 aa)
- RmsH, 16S rRNA C1402 N4-methylase RsmH (COG0275; EC 2.1.1.199): COSY_RS01395 (WP_011929681.1, 307 aa)
- RsmI, 16S rRNA C1402 (ribose-2'-O) methylase RsmI (COG0313; EC 2.1.1.198): COSY_RS00315 (WP_011929471.1, 276 aa)
- RimM, 16S rRNA maturation factor RimM (COG0806): COSY_RS04455 (WP_269446101.1, 159 aa)
- RsuA, 16S rRNA U516 or 23S rRNA U2605 pseudouridylate synthase RsuA (COG1187; EC 5.4.99.19): COSY_RS01580 (WP_011929716.1, 241 aa)
- YbeY, 16S rRNA maturation RNase YbeY (COG0319): COSY_RS00615 (WP_011929529.1, 145 aa)
- RlmE, 16S rRNA U1369 methylase RlmE/FtsJ (COG0293): COSY_RS01655 (WP_011929731.1, 210 aa)
Not found in this genome: RsmB (COG0144), RsmG (COG0357), IMP4 (COG2136), Nop10 (COG2260), Tsr3 (COG2042), GAR1 (COG3277)
